EMBL GEMs Methylophaga muralis Bur 1: Glycerophospholipid metabolism (part 1 of 2)
Organism: Methylophaga muralis Bur 1
157 reactions and 18 genes.
The model file names no subsystems; reactions are grouped by the subsystem or pathway that their identifiers have in BiGG, VMH, KEGG or MetaCyc, so a group may be only a fragment of its pathway.

1. Acyl-(acyl carrier protein):phosphate acyltransferase (C12:0) (ACPPAT120)
   Dodecanoyl-ACP (n-C12:0ACP) + H+ + Phosphate => Acyl carrier protein + Dodecanoly-phosphate (n-C12:0)  (cytosol)
   Genes: WP_084002897.1 or (WP_014707198.1 and WP_084002897.1)

2. Acyl-phosphate:glycerol-3-phosphate acyltransferase (C12:0) (APG3PAT120)
   Dodecanoly-phosphate (n-C12:0) + Glycerol 3-phosphate => 1-dodecanoyl-sn-glycerol 3-phosphate + H+ + Phosphate  (cytosol)
   Genes: WP_069294916.1

3. 1-tetradecanoyl-sn-glycerol 3-phosphate O-acyltransferase (n-C12:0) (AGPAT120), EC 2.3.1.51
   1-dodecanoyl-sn-glycerol 3-phosphate + Dodecanoyl-ACP (n-C12:0ACP) => Acyl carrier protein + 1,2-didodecanoyl-sn-glycerol 3-phosphate  (cytosol)
   Genes: WP_069295480.1 or WP_069296021.1

4. CDP-diacylglycerol synthetase (n-C12:0) (DASYN120), EC 2.7.7.41
   CTP + H+ + 1,2-didodecanoyl-sn-glycerol 3-phosphate => CDP-1,2-didodecanoylglycerol + Diphosphate  (cytosol)
   Genes: WP_069296399.1

5. Phosphatidylglycerol synthase (n-C12:0) (PGSA120), EC 2.7.8.5
   CDP-1,2-didodecanoylglycerol + Glycerol 3-phosphate => CMP + H+ + Phosphatidylglycerophosphate (didodecanoyl, n-C12:0)  (cytosol)
   Genes: WP_069295389.1 or WP_069295920.1

6. Phosphatidylglycerol phosphate phosphatase (n-C14:0) (PGPP120), EC 3.1.3.27
   H2O + Phosphatidylglycerophosphate (didodecanoyl, n-C12:0) => Phosphatidylglycerol (didodecanoyl, n-C12:0) + Phosphate  (cytosol)
   Genes: WP_069296726.1 or WP_084003077.1

7. Phosphatidylserine syntase (n-C12:0) (PSSA120), EC 2.7.8.8
   CDP-1,2-didodecanoylglycerol + L-Serine => CMP + H+ + Phosphatidylserine (didodecanoyl, n-C12:0)  (cytosol)
   Genes: WP_069295376.1

8. Phosphatidylserine decarboxylase (n-C12:0) (PSD120), EC 4.1.1.65
   H+ + Phosphatidylserine (didodecanoyl, n-C12:0) => CO2 + Phosphatidylethanolamine (didodecanoyl, n-C12:0)  (cytosol)
   Genes: WP_084002850.1

9. Phosphatidate phosphatase (n-C12:0) (PAPA120)
   H2O + 1,2-didodecanoyl-sn-glycerol 3-phosphate => 1,2-Diacyl-sn-glycerol (didodecanoyl, n-C12:0) + Phosphate  (cytosol)

10. Diacylglycerol kinase (n-C12:0) (DAGK120)
   1,2-Diacyl-sn-glycerol (didodecanoyl, n-C12:0) + ATP => ADP + H+ + 1,2-didodecanoyl-sn-glycerol 3-phosphate  (cytosol)
   Genes: WP_069294826.1

11. Acylphosphatase (C12:0) (APH120)
   Dodecanoly-phosphate (n-C12:0) + H2O => Dodecanoate (n-C12:0) + 2 H+ + Phosphate  (cytosol)
   Genes: WP_069296089.1

12. 2-acyl-glycerophospho-ethanolamine acyltransferase (n-C12:0) (2AGPEAT120)
   2-Acyl-sn-glycero-3-phosphoethanolamine (n-C12:0) + ATP + Dodecanoate (n-C12:0) => AMP + Phosphatidylethanolamine (didodecanoyl, n-C12:0) + Diphosphate  (cytosol)
   Genes: WP_069296459.1

13. 2-acyl-glycerophospho-glycerol acyltransferase (n-C12:0) (2AGPGAT120)
   2-Acyl-sn-glycero-3-phosphoglycerol (n-C12:0) + ATP + Dodecanoate (n-C12:0) => AMP + Phosphatidylglycerol (didodecanoyl, n-C12:0) + Diphosphate  (cytosol)
   Genes: WP_069296459.1

14. Acyl-(acyl carrier protein):phosphate acyltransferase (C14:0) (ACPPAT140)
   H+ + Myristoyl-ACP (n-C14:0ACP) + Phosphate => Acyl carrier protein + Tetradecanoyl-phosphate (n-C14:0)  (cytosol)
   Genes: WP_084002897.1 or (WP_014707198.1 and WP_084002897.1)

15. Acyl-phosphate:glycerol-3-phosphate acyltransferase (C14:0) (APG3PAT140)
   Glycerol 3-phosphate + Tetradecanoyl-phosphate (n-C14:0) => 1-tetradecanoyl-sn-glycerol 3-phosphate + H+ + Phosphate  (cytosol)
   Genes: WP_069294916.1

16. 1-tetradecanoyl-sn-glycerol 3-phosphate O-acyltransferase (n-C14:0) (AGPAT140), EC 2.3.1.51
   1-tetradecanoyl-sn-glycerol 3-phosphate + Myristoyl-ACP (n-C14:0ACP) => Acyl carrier protein + 1,2-ditetradecanoyl-sn-glycerol 3-phosphate  (cytosol)
   Genes: WP_069295480.1 or WP_069296021.1

17. CDP-diacylglycerol synthetase (n-C14:0) (DASYN140), EC 2.7.7.41
   CTP + H+ + 1,2-ditetradecanoyl-sn-glycerol 3-phosphate => CDP-1,2-ditetradecanoylglycerol + Diphosphate  (cytosol)
   Genes: WP_069296399.1

18. Phosphatidylglycerol synthase (n-C14:0) (PGSA140)
   CDP-1,2-ditetradecanoylglycerol + Glycerol 3-phosphate => CMP + H+ + Phosphatidylglycerophosphate (ditetradecanoyl, n-C14:0)  (cytosol)
   Genes: WP_069295389.1 or WP_069295920.1

19. Phosphatidylglycerol phosphate phosphatase (n-C14:0) (PGPP140)
   H2O + Phosphatidylglycerophosphate (ditetradecanoyl, n-C14:0) => Phosphatidylglycerol (ditetradecanoyl, n-C14:0) + Phosphate  (cytosol)
   Genes: WP_069296726.1 or WP_084003077.1

20. Phosphatidylserine syntase (n-C14:0) (PSSA140)
   CDP-1,2-ditetradecanoylglycerol + L-Serine => CMP + H+ + Phosphatidylserine (ditetradecanoyl, n-C14:0)  (cytosol)

21. Phosphatidylserine decarboxylase (n-C14:0) (PSD140)
   H+ + Phosphatidylserine (ditetradecanoyl, n-C14:0) => CO2 + Phosphatidylethanolamine (ditetradecanoyl, n-C14:0)  (cytosol)
   Genes: WP_084002850.1

22. Phosphatidate phosphatase (n-C14:0) (PAPA140)
   H2O + 1,2-ditetradecanoyl-sn-glycerol 3-phosphate => 1,2-Diacyl-sn-glycerol (ditetradecanoyl, n-C14:0) + Phosphate  (cytosol)

23. Diacylglycerol kinase (n-C14:0) (DAGK140)
   1,2-Diacyl-sn-glycerol (ditetradecanoyl, n-C14:0) + ATP => ADP + H+ + 1,2-ditetradecanoyl-sn-glycerol 3-phosphate  (cytosol)
   Genes: WP_069294826.1

24. Acylphosphatase (C14:0) (APH140)
   H2O + Tetradecanoyl-phosphate (n-C14:0) => 2 H+ + Phosphate + Tetradecanoate (n-C14:0)  (cytosol)
   Genes: WP_069296089.1

25. 2-acyl-glycerophospho-ethanolamine acyltransferase (n-C14:0) (2AGPEAT140)
   2-Acyl-sn-glycero-3-phosphoethanolamine (n-C14:0) + ATP + Tetradecanoate (n-C14:0) => AMP + Phosphatidylethanolamine (ditetradecanoyl, n-C14:0) + Diphosphate  (cytosol)
   Genes: WP_069296459.1

26. 2-acyl-glycerophospho-glycerol acyltransferase (n-C14:0) (2AGPGAT140)
   2-Acyl-sn-glycero-3-phosphoglycerol (n-C14:0) + ATP + Tetradecanoate (n-C14:0) => AMP + Phosphatidylglycerol (ditetradecanoyl, n-C14:0) + Diphosphate  (cytosol)
   Genes: WP_069296459.1

27. Acyl-(acyl carrier protein):phosphate acyltransferase (C14:1) (ACPPAT141)
   H+ + Phosphate + Cis-tetradec-7-enoyl-[acyl-carrier protein] (n-C14:1) => Acyl carrier protein + Tetradecanoyl-phosphate (n-C14:1)  (cytosol)
   Genes: WP_084002897.1 or (WP_014707198.1 and WP_084002897.1)

28. Acyl-phosphate:glycerol-3-phosphate acyltransferase (C14:1) (APG3PAT141)
   Glycerol 3-phosphate + Tetradecanoyl-phosphate (n-C14:1) => 1-tetradec-7-enoyl-sn-glycerol 3-phosphate + H+ + Phosphate  (cytosol)
   Genes: WP_069294916.1

29. 1-tetradec-7-enoyl-sn-glycerol 3-phosphate O-acyltransferase (n-C14:1) (AGPAT141), EC 2.3.1.51
   1-tetradec-7-enoyl-sn-glycerol 3-phosphate + Cis-tetradec-7-enoyl-[acyl-carrier protein] (n-C14:1) => Acyl carrier protein + 1,2-ditetradec-7-enoyl-sn-glycerol 3-phosphate  (cytosol)
   Genes: WP_069295480.1

30. CDP-diacylglycerol synthetase (n-C14:1) (DASYN141), EC 2.7.7.41
   CTP + H+ + 1,2-ditetradec-7-enoyl-sn-glycerol 3-phosphate => CDP-1,2-ditetradec-7-enoylglycerol + Diphosphate  (cytosol)
   Genes: WP_069296399.1

31. Phosphatidylglycerol synthase (n-C14:1) (PGSA141)
   CDP-1,2-ditetradec-7-enoylglycerol + Glycerol 3-phosphate => CMP + H+ + Phosphatidylglycerophosphate (ditetradec-7-enoyl, n-C14:1)  (cytosol)
   Genes: WP_069295389.1 or WP_069295920.1

32. Phosphatidylglycerol phosphate phosphatase (n-C14:1) (PGPP141)
   H2O + Phosphatidylglycerophosphate (ditetradec-7-enoyl, n-C14:1) => Phosphatidylglycerol (ditetradec-7-enoyl, n-C14:1) + Phosphate  (cytosol)
   Genes: WP_069296726.1 or WP_084003077.1

33. Phosphatidylserine syntase (n-C14:1) (PSSA141)
   CDP-1,2-ditetradec-7-enoylglycerol + L-Serine => CMP + H+ + Phosphatidylserine (ditetradec-7-enoyl, n-C14:1)  (cytosol)

34. Phosphatidylserine decarboxylase (n-C14:1) (PSD141)
   H+ + Phosphatidylserine (ditetradec-7-enoyl, n-C14:1) => CO2 + Phosphatidylethanolamine (ditetradec-7-enoyl, n-C14:1)  (cytosol)
   Genes: WP_084002850.1

35. Phosphatidate phosphatase (n-C14:1) (PAPA141)
   H2O + 1,2-ditetradec-7-enoyl-sn-glycerol 3-phosphate => 1,2-Diacyl-sn-glycerol (ditetradec-7-enoyl, n-C14:1) + Phosphate  (cytosol)

36. Diacylglycerol kinase (n-C14:1) (DAGK141)
   1,2-Diacyl-sn-glycerol (ditetradec-7-enoyl, n-C14:1) + ATP => ADP + H+ + 1,2-ditetradec-7-enoyl-sn-glycerol 3-phosphate  (cytosol)
   Genes: WP_069294826.1

37. Acylphosphatase (C14:1) (APH141)
   H2O + Tetradecanoyl-phosphate (n-C14:1) => 2 H+ + Phosphate + Tetradecenoate (n-C14:1)  (cytosol)
   Genes: WP_069296089.1

38. 2-acyl-glycerophospho-ethanolamine acyltransferase (n-C14:1) (2AGPEAT141)
   2-Acyl-sn-glycero-3-phosphoethanolamine (n-C14:1) + ATP + Tetradecenoate (n-C14:1) => AMP + Phosphatidylethanolamine (ditetradec-7-enoyl, n-C14:1) + Diphosphate  (cytosol)
   Genes: WP_069296459.1

39. 2-acyl-glycerophospho-glycerol acyltransferase (n-C14:1) (2AGPGAT141)
   2-Acyl-sn-glycero-3-phosphoglycerol (n-C14:1) + ATP + Tetradecenoate (n-C14:1) => AMP + Phosphatidylglycerol (ditetradec-7-enoyl, n-C14:1) + Diphosphate  (cytosol)
   Genes: WP_069296459.1

40. Acyl-(acyl carrier protein):phosphate acyltransferase (C16:0) (ACPPAT160)
   H+ + Palmitoyl-ACP (n-C16:0ACP) + Phosphate => Acyl carrier protein + Hexadecanoyl-phosphate (n-C16:0)  (cytosol)
   Genes: WP_084002897.1 or (WP_014707198.1 and WP_084002897.1)

41. Acyl-phosphate:glycerol-3-phosphate acyltransferase (C16:0) (APG3PAT160)
   Glycerol 3-phosphate + Hexadecanoyl-phosphate (n-C16:0) => 1-hexadecanoyl-sn-glycerol 3-phosphate + H+ + Phosphate  (cytosol)
   Genes: WP_069294916.1

42. 1-hexadecanoyl-sn-glycerol 3-phosphate O-acyltransferase (n-C16:0) (AGPAT160), EC 2.3.1.51
   1-hexadecanoyl-sn-glycerol 3-phosphate + Palmitoyl-ACP (n-C16:0ACP) => Acyl carrier protein + 1,2-dihexadecanoyl-sn-glycerol 3-phosphate  (cytosol)
   Genes: WP_069295480.1 or WP_069296021.1 or WP_069296459.1

43. CDP-diacylglycerol synthetase (n-C16:0) (DASYN160), EC 2.7.7.41
   CTP + H+ + 1,2-dihexadecanoyl-sn-glycerol 3-phosphate => CDP-1,2-dihexadecanoylglycerol + Diphosphate  (cytosol)
   Genes: WP_069296399.1

44. Phosphatidylglycerol synthase (n-C16:0) (PGSA160), EC 2.7.8.5
   CDP-1,2-dihexadecanoylglycerol + Glycerol 3-phosphate => CMP + H+ + Phosphatidylglycerophosphate (dihexadecanoyl, n-C16:0)  (cytosol)
   Genes: WP_069295389.1 or WP_069295920.1

45. Phosphatidylglycerol phosphate phosphatase (n-C16:0) (PGPP160), EC 3.1.3.27
   H2O + Phosphatidylglycerophosphate (dihexadecanoyl, n-C16:0) => Phosphatidylglycerol (dihexadecanoyl, n-C16:0) + Phosphate  (cytosol)
   Genes: WP_069296726.1 or WP_084003077.1

46. Phosphatidylserine syntase (n-C16:0) (PSSA160), EC 2.7.8.8
   CDP-1,2-dihexadecanoylglycerol + L-Serine => CMP + H+ + Phosphatidylserine (dihexadecanoyl, n-C16:0)  (cytosol)
   Genes: WP_069295376.1

47. Phosphatidylserine decarboxylase (n-C16:0) (PSD160), EC 4.1.1.65
   H+ + Phosphatidylserine (dihexadecanoyl, n-C16:0) => CO2 + Phosphatidylethanolamine (dihexadecanoyl, n-C16:0)  (cytosol)
   Genes: WP_084002850.1

48. Phosphatidate phosphatase (n-C16:0) (PAPA160), EC 3.1.3.4
   H2O + 1,2-dihexadecanoyl-sn-glycerol 3-phosphate => 1,2-Diacyl-sn-glycerol (dihexadecanoyl, n-C16:0) + Phosphate  (cytosol)

49. Diacylglycerol kinase (n-C16:0) (DAGK160), EC 2.7.1.107
   1,2-Diacyl-sn-glycerol (dihexadecanoyl, n-C16:0) + ATP => ADP + H+ + 1,2-dihexadecanoyl-sn-glycerol 3-phosphate  (cytosol)
   Genes: WP_069294826.1

50. Acylphosphatase (C16:0) (APH160)
   H2O + Hexadecanoyl-phosphate (n-C16:0) => 2 H+ + Hexadecanoate (n-C16:0) + Phosphate  (cytosol)
   Genes: WP_069296089.1

51. 2-acyl-glycerophospho-ethanolamine acyltransferase (n-C16:0) (2AGPEAT160), EC 2.3.1.40
   2-Acyl-sn-glycero-3-phosphoethanolamine (n-C16:0) + ATP + Hexadecanoate (n-C16:0) => AMP + Phosphatidylethanolamine (dihexadecanoyl, n-C16:0) + Diphosphate  (cytosol)
   Genes: WP_069296459.1

52. 2-acyl-glycerophospho-glycerol acyltransferase (n-C16:0) (2AGPGAT160)
   2-Acyl-sn-glycero-3-phosphoglycerol (n-C16:0) + ATP + Hexadecanoate (n-C16:0) => AMP + Phosphatidylglycerol (dihexadecanoyl, n-C16:0) + Diphosphate  (cytosol)
   Genes: WP_069296459.1

53. Acyl-(acyl carrier protein):phosphate acyltransferase (C16:1) (ACPPAT161)
   H+ + Cis-hexadec-9-enoyl-[acyl-carrier protein] (n-C16:1) + Phosphate => Acyl carrier protein + Hexadecanoyl-phosphate (n-C16:1)  (cytosol)
   Genes: WP_084002897.1 or (WP_014707198.1 and WP_084002897.1)

54. Acyl-phosphate:glycerol-3-phosphate acyltransferase (C16:1) (APG3PAT161)
   Glycerol 3-phosphate + Hexadecanoyl-phosphate (n-C16:1) => 1-hexadec-9-enoyl-sn-glycerol 3-phosphate + H+ + Phosphate  (cytosol)
   Genes: WP_069294916.1

55. 1-hexadec-7-enoyl-sn-glycerol 3-phosphate O-acyltransferase (n-C16:1) (AGPAT161), EC 2.3.1.51
   1-hexadec-9-enoyl-sn-glycerol 3-phosphate + Cis-hexadec-9-enoyl-[acyl-carrier protein] (n-C16:1) => Acyl carrier protein + 1,2-dihexadec-9-enoyl-sn-glycerol 3-phosphate  (cytosol)
   Genes: WP_069295480.1 or WP_069296021.1 or WP_069296459.1

56. CDP-diacylglycerol synthetase (n-C16:1) (DASYN161), EC 2.7.7.41
   CTP + H+ + 1,2-dihexadec-9-enoyl-sn-glycerol 3-phosphate => CDP-1,2-dihexadec-9-enoylglycerol + Diphosphate  (cytosol)
   Genes: WP_069296399.1

57. Phosphatidylglycerol synthase (n-C16:1) (PGSA161), EC 2.7.8.5
   CDP-1,2-dihexadec-9-enoylglycerol + Glycerol 3-phosphate => CMP + H+ + Phosphatidylglycerophosphate (dihexadec-9-enoyl, n-C16:1)  (cytosol)
   Genes: WP_069295389.1 or WP_069295920.1

58. Phosphatidylglycerol phosphate phosphatase (n-C16:1) (PGPP161), EC 3.1.3.27
   H2O + Phosphatidylglycerophosphate (dihexadec-9-enoyl, n-C16:1) => Phosphatidylglycerol (dihexadec-9-enoyl, n-C16:1) + Phosphate  (cytosol)
   Genes: WP_069296726.1 or WP_084003077.1

59. Phosphatidylserine syntase (n-C16:1) (PSSA161), EC 2.7.8.8
   CDP-1,2-dihexadec-9-enoylglycerol + L-Serine => CMP + H+ + Phosphatidylserine (dihexadec-9-enoyl, n-C16:1)  (cytosol)
   Genes: WP_069295376.1

60. Phosphatidylserine decarboxylase (n-C16:1) (PSD161), EC 4.1.1.65
   H+ + Phosphatidylserine (dihexadec-9-enoyl, n-C16:1) => CO2 + Phosphatidylethanolamine (dihexadec-9enoyl, n-C16:1)  (cytosol)
   Genes: WP_084002850.1

61. Phosphatidate phosphatase (n-C16:1) (PAPA161)
   H2O + 1,2-dihexadec-9-enoyl-sn-glycerol 3-phosphate => 1,2-Diacyl-sn-glycerol (dihexadec-9-enoyl, n-C16:1) + Phosphate  (cytosol)

62. Diacylglycerol kinase (n-C16:1) (DAGK161)
   1,2-Diacyl-sn-glycerol (dihexadec-9-enoyl, n-C16:1) + ATP => ADP + H+ + 1,2-dihexadec-9-enoyl-sn-glycerol 3-phosphate  (cytosol)
   Genes: WP_069294826.1

63. Acylphosphatase (C16:1) (APH161)
   H2O + Hexadecanoyl-phosphate (n-C16:1) => 2 H+ + Hexadecenoate (n-C16:1) + Phosphate  (cytosol)
   Genes: WP_069296089.1

64. 2-acyl-glycerophospho-ethanolamine acyltransferase (n-C16:1) (2AGPEAT161)
   2-Acyl-sn-glycero-3-phosphoethanolamine (n-C16:1) + ATP + Hexadecenoate (n-C16:1) => AMP + Phosphatidylethanolamine (dihexadec-9enoyl, n-C16:1) + Diphosphate  (cytosol)
   Genes: WP_069296459.1

65. 2-acyl-glycerophospho-glycerol acyltransferase (n-C16:1) (2AGPGAT161)
   2-Acyl-sn-glycero-3-phosphoglycerol (n-C16:1) + ATP + Hexadecenoate (n-C16:1) => AMP + Phosphatidylglycerol (dihexadec-9-enoyl, n-C16:1) + Diphosphate  (cytosol)
   Genes: WP_069296459.1

66. Acyl-(acyl carrier protein):phosphate acyltransferase (C18:0) (ACPPAT180)
   H+ + Octadecanoyl-ACP (n-C18:0ACP) + Phosphate => Acyl carrier protein + Octadecanoyl-phosphate (n-C18:0)  (cytosol)
   Genes: WP_084002897.1 or (WP_014707198.1 and WP_084002897.1)

67. Acyl-phosphate:glycerol-3-phosphate acyltransferase (C18:0) (APG3PAT180)
   Glycerol 3-phosphate + Octadecanoyl-phosphate (n-C18:0) => 1-octadecanoyl-sn-glycerol 3-phosphate + H+ + Phosphate  (cytosol)
   Genes: WP_069294916.1

68. 1-octadecanoyl-sn-glycerol 3-phosphate O-acyltransferase (n-C18:0) (AGPAT180), EC 2.3.1.51
   1-octadecanoyl-sn-glycerol 3-phosphate + Octadecanoyl-ACP (n-C18:0ACP) => Acyl carrier protein + 1,2-dioctadecanoyl-sn-glycerol 3-phosphate  (cytosol)
   Genes: WP_069295480.1 or WP_069296021.1 or WP_069296459.1

69. CDP-diacylglycerol synthetase (n-C18:0) (DASYN180), EC 2.7.7.41
   CTP + H+ + 1,2-dioctadecanoyl-sn-glycerol 3-phosphate => CDP-1,2-dioctadecanoylglycerol + Diphosphate  (cytosol)
   Genes: WP_069296399.1

70. Phosphatidylglycerol synthase (n-C18:0) (PGSA180), EC 2.7.8.5
   CDP-1,2-dioctadecanoylglycerol + Glycerol 3-phosphate => CMP + H+ + Phosphatidylglycerophosphate (dioctadecanoyl, n-C18:0)  (cytosol)
   Genes: WP_069295389.1 or WP_069295920.1

71. Phosphatidylglycerol phosphate phosphatase (n-C18:0) (PGPP180), EC 3.1.3.27
   H2O + Phosphatidylglycerophosphate (dioctadecanoyl, n-C18:0) => Phosphatidylglycerol (dioctadecanoyl, n-C18:0) + Phosphate  (cytosol)
   Genes: WP_069296726.1 or WP_084003077.1

72. Phosphatidylserine syntase (n-C18:0) (PSSA180), EC 2.7.8.8
   CDP-1,2-dioctadecanoylglycerol + L-Serine => CMP + H+ + Phosphatidylserine (dioctadecanoyl, n-C18:0)  (cytosol)
   Genes: WP_069295376.1

73. Phosphatidylserine decarboxylase (n-C18:0) (PSD180), EC 4.1.1.65
   H+ + Phosphatidylserine (dioctadecanoyl, n-C18:0) => CO2 + Phosphatidylethanolamine (dioctadecanoyl, n-C18:0)  (cytosol)
   Genes: WP_084002850.1

74. Phosphatidate phosphatase (n-C18:0) (PAPA180)
   H2O + 1,2-dioctadecanoyl-sn-glycerol 3-phosphate => 1,2-Diacyl-sn-glycerol (dioctadecanoyl, n-C18:0) + Phosphate  (cytosol)

75. Diacylglycerol kinase (n-C18:0) (DAGK180)
   1,2-Diacyl-sn-glycerol (dioctadecanoyl, n-C18:0) + ATP => ADP + H+ + 1,2-dioctadecanoyl-sn-glycerol 3-phosphate  (cytosol)
   Genes: WP_069294826.1

76. Acylphosphatase (C18:0) (APH180)
   H2O + Octadecanoyl-phosphate (n-C18:0) => 2 H+ + Octadecanoate (n-C18:0) + Phosphate  (cytosol)
   Genes: WP_069296089.1

77. 2-acyl-glycerophospho-ethanolamine acyltransferase (n-C18:0) (2AGPEAT180), EC 2.3.1.40
   2-Acyl-sn-glycero-3-phosphoethanolamine (n-C18:0) + ATP + Octadecanoate (n-C18:0) => AMP + Phosphatidylethanolamine (dioctadecanoyl, n-C18:0) + Diphosphate  (cytosol)
   Genes: WP_069296459.1

78. 2-acyl-glycerophospho-glycerol acyltransferase (n-C18:0) (2AGPGAT180)
   2-Acyl-sn-glycero-3-phosphoglycerol (n-C18:0) + ATP + Octadecanoate (n-C18:0) => AMP + Phosphatidylglycerol (dioctadecanoyl, n-C18:0) + Diphosphate  (cytosol)
   Genes: WP_069296459.1

79. Acyl-(acyl carrier protein):phosphate acyltransferase (C18:1) (ACPPAT181)
   H+ + Cis-octadec-11-enoyl-[acyl-carrier protein] (n-C18:1) + Phosphate => Acyl carrier protein + Octadecanoyl-phosphate (n-C18:1)  (cytosol)
   Genes: WP_084002897.1 or (WP_014707198.1 and WP_084002897.1)

80. Acyl-phosphate:glycerol-3-phosphate acyltransferase (C18:1) (APG3PAT181)
   Glycerol 3-phosphate + Octadecanoyl-phosphate (n-C18:1) => 1-octadec-11-enoyl-sn-glycerol 3-phosphate + H+ + Phosphate  (cytosol)
   Genes: WP_069294916.1

81. 1-octadec-7-enoyl-sn-glycerol 3-phosphate O-acyltransferase (n-C18:1) (AGPAT181), EC 2.3.1.51
   1-octadec-11-enoyl-sn-glycerol 3-phosphate + Cis-octadec-11-enoyl-[acyl-carrier protein] (n-C18:1) => Acyl carrier protein + 1,2-dioctadec-11-enoyl-sn-glycerol 3-phosphate  (cytosol)
   Genes: WP_069295480.1 or WP_069296021.1 or WP_069296459.1

82. CDP-diacylglycerol synthetase (n-C18:1) (DASYN181), EC 2.7.7.41
   CTP + H+ + 1,2-dioctadec-11-enoyl-sn-glycerol 3-phosphate => CDP-1,2-dioctadec-11-enoylglycerol + Diphosphate  (cytosol)
   Genes: WP_069296399.1